# Protein homeostasis > proteolysis > protease inhibitor activities > PR6 protease inhibitor

Organism: Daucus carota
Source: MapMan bin assignment (PLAZA 5.0)

Genes assigned to this bin (10):
- DCAR_018459
- DCAR_011991
- DCAR_011992
- DCAR_024231
- DCAR_011993
- DCAR_010421
- DCAR_027284
- DCAR_024232
- DCAR_011994
- DCAR_011990

Identifier: 19.4.6.4
Parent bin: Protein homeostasis > proteolysis > protease inhibitor activities
